Pyrimidine synthesis in Lachnospiraceae nov ERR1022429
Subsystem of AGORA2 Lachnospiraceae nov ERR1022429, a genome-scale metabolic model of Lachnospiraceae nov ERR1022429, version 2.01. It holds 13 reactions and 21 genes.
Reactions are grouped by the subsystem they have in other AGORA2 strains.

1. Carbamoyl-Phosphate Synthase (Glutamine-Hydrolysing) (CBPS), EC 6.3.5.5
   2 ATP + L-glutamine + Water + Bicarbonate -> 2 ADP + Carbamoyl phosphate + L-glutamate + 2 proton + hydrogenphosphate  (cytoplasm)
   Genes: (ERR1022429.contigs.RAST.CDS.482 or ERR1022429.contigs.RAST.CDS.1609) and ERR1022429.contigs.RAST.CDS.1610

2. aspartate carbamoyltransferase (ASPCT), EC 2.1.3.2
   L-aspartate + Carbamoyl phosphate -> N-Carbamoyl-L-aspartate + proton + hydrogenphosphate  (cytoplasm)
   Genes: ERR1022429.contigs.RAST.CDS.2965 or ERR1022429.contigs.RAST.CDS.2964

3. Dihydroorotase (DHORTS), EC 3.5.2.3
   (S)-dihydroorotate + Water <-> N-Carbamoyl-L-aspartate + proton  (cytoplasm)
   Genes: ERR1022429.contigs.RAST.CDS.1797 or ERR1022429.contigs.RAST.CDS.3400 or ERR1022429.contigs.RAST.CDS.2574

4. CTP Synthase (Glutamine) (CTPS2), EC 6.3.4.2
   ATP + L-glutamine + Water + UTP -> ADP + CTP + L-glutamate + 2 proton + hydrogenphosphate  (cytoplasm)
   Genes: ERR1022429.contigs.RAST.CDS.1608

5. dihydoorotic acid dehydrogenase (quinone8) (DHORD2), EC 1.3.5.2
   (S)-dihydroorotate + Ubiquinone-8 -> Orotate + Ubiquinol-8  (cytoplasm)
   Genes: ERR1022429.contigs.RAST.CDS.4738 and ERR1022429.contigs.RAST.CDS.4737

6. Orotidine-5-phosphate pyrophosphate phosphoribosyltransferase (OROTPT), EC 2.4.2.10
   Orotate + 5-Phospho-alpha-D-ribose 1-diphosphate -> Orotidine 5-phosphate + Diphosphate  (cytoplasm)
   Genes: ERR1022429.contigs.RAST.CDS.4736

7. Orotidine-5-Phosphate Decarboxylase (OMPDC), EC 4.1.1.23
   proton + Orotidine 5-phosphate -> Carbon dioxide + UMP  (cytoplasm)
   Genes: ERR1022429.contigs.RAST.CDS.4739

8. dihydroorotic acid (menaquinone-8) (DHORD5), EC 1.3.5.2
   (S)-dihydroorotate + Menaquinone 8 -> Menaquinol 8 + Orotate  (cytoplasm)
   Genes: ERR1022429.contigs.RAST.CDS.4738 and ERR1022429.contigs.RAST.CDS.4737

9. thymidine kinase GTPThymidine (TMDK2), EC 2.7.1.21
   GTP + Thymidine -> dTMP + GDP + proton  (cytoplasm)

10. Uridine Kinase (ATP:Uridine) (URIK1), EC 2.7.1.213, 2.7.1.48
   ATP + Uridine -> ADP + proton + UMP  (cytoplasm)
   Genes: ERR1022429.contigs.RAST.CDS.2961

11. uridine kinase (GTP:Uridine) (URIK2), EC 2.7.1.48
   GTP + Uridine -> GDP + proton + UMP  (cytoplasm)
   Genes: ERR1022429.contigs.RAST.CDS.2961

12. uridine kinase (ITP:Uridine) (URIK3), EC 2.7.1.48
   ITP(3-) + Uridine -> proton + IDP(3-) + UMP  (cytoplasm)
   Genes: ERR1022429.contigs.RAST.CDS.2961

13. yUMP synthetase (YUMPS), EC 4.2.1.70
   alpha-D-Ribose 5-phosphate + uracil <-> Water + Pseudouridine 5-phosphate  (cytoplasm)
   Genes: (ERR1022429.contigs.RAST.CDS.479 and (ERR1022429.contigs.RAST.CDS.2783 or ERR1022429.contigs.RAST.CDS.4164)) or unknown genes and ERR1022429.contigs.RAST.CDS.1916 and ERR1022429.contigs.RAST.CDS.1911 and (ERR1022429.contigs.RAST.CDS.4249 or ERR1022429.contigs.RAST.CDS.2874) and unknown gene)